A KEGG organism pathway
Organism: Streptomyces cadmiisoli (Prokaryotes > Bacteria > Actinomycetota > Streptomyces)
The steps and any description are KEGG's general ones. This genome's genes are matched to them by orthology.

## Genes
DN051_12365: ribonuclease III [K03685; EC 3.1.26.3]
DN051_24585: oligoribonuclease [K13288; EC 3.1.-.-]

Name of this pathway: Ribosome biogenesis in eukaryotes - Streptomyces cadmiisoli
KEGG pathway scad03008
Class: Genetic Information Processing > Translation
